DNA replication in Cohnella herbarum

Class: Genetic information processing. Proteins placed by automatic annotation (unreviewed entries).

Member: ribonucleoside-diphosphate reductase (EC 1.17.4.1). Genes: nrdE (HH215_06320, A0A7Z2VGY4), nrdF (HH215_06315, A0A7Z2VH56), nrdE (HH215_34460, A0A7Z2VQV2), nrdF (HH215_34465, A0A7Z2ZQ33)
  a 2'-deoxyribonucleoside 5'-diphosphate + [thioredoxin]-disulfide + H2O = a ribonucleoside 5'-diphosphate + [thioredoxin]-dithiol [RHEA:23252]
